# Lipopolysaccharide biosynthesis - Polaromonas naphthalenivorans
KEGG pathway pna00540
Organism: Polaromonas naphthalenivorans (Prokaryotes > Bacteria > Betaproteobacteria > Polaromonas)
Derived from the reference map by orthology, which does not show that the pathway is active here.
Class: Metabolism > Glycan biosynthesis and metabolism

Lipopolysaccharide (LPS) is the major component of the outer membrane of Gram-negative bacteria consisting of three domains: a hydrophobic anchor called lipid A, a non-repeating core oligosaccharide (OS) and a repetitive glycan polymer called O-antigen or O-polysaccharide (O-PS). The enzymes for the biosynthesis of lipid A are well conserved among Gram-negative bacterial species. The core OS connecting lipid A with O-antigen is divided into inner and outer parts. Five core types, K-12 and R1-R4, are identified in Escherichia coli, with the common inner part composed of Kdo (ketodeoxyoctulosonic acid) and Hep (heptose) residues and the outer part made of various sugar residues. O-antigen is the most variable part used for serotyping of pathogenic Escherichia coli, where about 170 types are known. All three domains are involved in toxicity, pathogenicity, antimicrobial resistance and other activities.

KDO2-lipid A biosynthesis, Raetz pathway, LpxL-LpxM type (module M00060, partly present)
Step 1: UDP-N-acetyl-alpha-D-glucosamine => UDP-3-O-(3-hydroxytetradecanoyl)-N-acetylglucosamine. (3R)-3-Hydroxytetradecanoyl-[acyl-carrier protein] + UDP-N-acetyl-alpha-D-glucosamine <=> Acyl-carrier protein + UDP-3-O-(3-hydroxytetradecanoyl)-N-acetylglucosamine (R04567, EC 2.3.1.129). Catalysed by UDP-N-acetylglucosamine acyltransferase: Pnap_1770.
Step 2: UDP-3-O-(3-hydroxytetradecanoyl)-N-acetylglucosamine => UDP-3-O-(3-hydroxytetradecanoyl)-D-glucosamine. UDP-3-O-(3-hydroxytetradecanoyl)-N-acetylglucosamine + H2O <=> UDP-3-O-(3-hydroxytetradecanoyl)-D-glucosamine + Acetate (R04587, EC 3.5.1.108). Catalysed by UDP-3-O-[3-hydroxymyristoyl] N-acetylglucosamine deacetylase: Pnap_3411.
Step 3: UDP-3-O-(3-hydroxytetradecanoyl)-D-glucosamine => UDP-2,3-bis(3-hydroxytetradecanoyl)glucosamine. UDP-3-O-(3-hydroxytetradecanoyl)-D-glucosamine + (3R)-3-Hydroxytetradecanoyl-[acyl-carrier protein] <=> UDP-2,3-bis(3-hydroxytetradecanoyl)glucosamine + Acyl-carrier protein (R04550, EC 2.3.1.191). Catalysed by UDP-3-O-[3-hydroxymyristoyl] glucosamine N-acyltransferase: Pnap_1768.
Step 4: UDP-2,3-bis(3-hydroxytetradecanoyl)glucosamine => Lipid X. UDP-2,3-bis(3-hydroxytetradecanoyl)glucosamine + H2O <=> UMP + Lipid X (R04549, EC 3.6.1.54). Catalysed by UDP-2,3-diacylglucosamine hydrolase: Pnap_2897.
Step 5: UDP-2,3-bis(3-hydroxytetradecanoyl)glucosamine + Lipid X => Lipid A disaccharide. UDP-2,3-bis(3-hydroxytetradecanoyl)glucosamine + Lipid X <=> UDP + Lipid A disaccharide (R04606, EC 2.4.1.182). Catalysed by lipid-A-disaccharide synthase: Pnap_1771.
Step 6: Lipid A disaccharide => 2,3,2'3'-Tetrakis(3-hydroxytetradecanoyl)-D-glucosaminyl-1,6-beta-D-glucosamine 1,4'-bisphosphate. ATP + Lipid A disaccharide <=> ADP + 2,3,2'3'-Tetrakis(3-hydroxytetradecanoyl)-D-glucosaminyl-1,6-beta-D-glucosamine 1,4'-bisphosphate (R04657, EC 2.7.1.130). Catalysed by tetraacyldisaccharide 4'-kinase: Pnap_1923.
Step 7: 2,3,2'3'-Tetrakis(3-hydroxytetradecanoyl)-D-glucosaminyl-1,6-beta-D-glucosamine 1,4'-bisphosphate => 3-Deoxy-D-manno-octulosonyl-lipid IV(A). 2,3,2'3'-Tetrakis(3-hydroxytetradecanoyl)-D-glucosaminyl-1,6-beta-D-glucosamine 1,4'-bisphosphate + CMP-3-deoxy-D-manno-octulosonate <=> 3-Deoxy-D-manno-octulosonyl-lipid IV(A) + CMP (R04658, EC 2.4.99.12). Catalysed by 3-deoxy-D-manno-octulosonic-acid transferase: Pnap_1110.
Step 8: 3-Deoxy-D-manno-octulosonyl-lipid IV(A) => KDO2-lipid IVA. 3-Deoxy-D-manno-octulosonyl-lipid IV(A) + CMP-3-deoxy-D-manno-octulosonate <=> KDO2-lipid IVA + CMP (R05074, EC 2.4.99.13). Catalysed by 3-deoxy-D-manno-octulosonic-acid transferase: Pnap_1110.
Step 9: KDO2-lipid IVA => Lauroyl-KDO2-lipid IV(A). Dodecanoyl-[acyl-carrier protein] + KDO2-lipid IVA <=> Lauroyl-KDO2-lipid IV(A) + Acyl-carrier protein (R05146, EC 2.3.1.241). Catalysed by Kdo2-lipid IVA lauroyltransferase/acyltransferase: Pnap_0661, Pnap_0662.
Step 10: Lauroyl-KDO2-lipid IV(A) => KDO2-lipid A. Reaction R05075. No gene is listed for this step.

Further reactions
1-Dephospho-KDO2-lipid A => 1-PEtN-KDO2-lipid A. Phosphatidylethanolamine + 1-Dephospho-KDO2-lipid A <=> Diacylglycerol + 1-PEtN-KDO2-lipid A (R12202, EC 2.7.8.43). Catalysed by lipid A ethanolaminephosphotransferase: Pnap_1228.
KDO2-lipid A => KDO2-lipid A 1-(2-aminoethyl diphosphate). Phosphatidylethanolamine + KDO2-lipid A <=> Diacylglycerol + KDO2-lipid A 1-(2-aminoethyl diphosphate) (R11555, EC 2.7.8.43). Catalysed by lipid A ethanolaminephosphotransferase: Pnap_1228.
KDO2-lipid A 1-(2-aminoethyl diphosphate) => KDO2-lipid A 1,4'-bis(2-aminoethyl diphosphate). Phosphatidylethanolamine + KDO2-lipid A 1-(2-aminoethyl diphosphate) <=> Diacylglycerol + KDO2-lipid A 1,4'-bis(2-aminoethyl diphosphate) (R11557, EC 2.7.8.43). Catalysed by lipid A ethanolaminephosphotransferase: Pnap_1228.
Octadecanoyl-[acyl-carrier protein] + H. pylori KDO2-lipid IVA <=> Stearoyl-KDO2-lipid IVA + Acyl-carrier protein (R12193, EC 2.3.1.-). Catalysed by Kdo2-lipid IVA lauroyltransferase/acyltransferase: Pnap_0661, Pnap_0662.
3-Deoxy-D-manno-octulosonyl-lipid IV(A) + CMP-3-deoxy-D-manno-octulosonate <=> Di[3-deoxy-D-manno-octulosonyl]-lipid IV(A) + CMP (R06285, EC 2.4.99.13). Catalysed by 3-deoxy-D-manno-octulosonic-acid transferase: Pnap_1110.

Other genes on the map
Pnap_1109: lipopolysaccharide heptosyltransferase I [K02841; EC 2.4.99.23]
Pnap_0149: lipopolysaccharide heptosyltransferase II [K02843; EC 2.4.99.24]

Compounds on the reference map, across all species
UDP-N-acetyl-alpha-D-glucosamine; Acyl-carrier protein; 3-Deoxy-D-manno-octulosonate; Octadecanoyl-[acyl-carrier protein]; CMP-3-deoxy-D-manno-octulosonate; UDP-2,3-bis(3-hydroxytetradecanoyl)glucosamine; UDP-3-O-(3-hydroxytetradecanoyl)-N-acetylglucosamine; Lipid X; 2,3,2'3'-Tetrakis(3-hydroxytetradecanoyl)-D-glucosaminyl-1,6-beta-D-glucosamine 1,4'-bisphosphate; Lipid A disaccharide; Dodecanoyl-[acyl-carrier protein]; Tetradecanoyl-[acp]; UDP-3-O-(3-hydroxytetradecanoyl)-D-glucosamine; 3-Deoxy-D-manno-octulosonyl-lipid IV(A); KDO2-lipid IVA; KDO2-lipid A; Lauroyl-KDO2-lipid IV(A); ADP-L-glycero-beta-D-manno-heptose; Undecaprenyl phosphate alpha-L-Ara4N; 4-O-Phospho-alpha-Kdo-(2->6)-lipid IVA; Lipid IIA; alpha-Kdo-(2->4)-alpha-Kdo-(2->6)-[4-P-L-Ara4N]-lipid A; (9Z)-Hexadec-9-enoyl-KDO2-lipid IV(A); KDO2-lipid A 1-diphosphate; PEtN-KDO2-lipid A; KDO2-lipid A 1-(2-aminoethyl diphosphate); KDO2-lipid A 1,4'-bis(2-aminoethyl diphosphate); Lipid IVB; Deacyl-lipid IVB; Deacyl-lipid IVA; H. pylori KDO2-lipid A; Palmitoleoyl-myristoyl-KDO2-lipid A; 3'-O-Deacylated KDO2-lipid A; C16-KDO2-lipid A; 1-Dephospho-KDO2-lipid A; 1-PEtN-KDO2-lipid A; 1-PEtN-KDO-lipid A; 4'-Dephosphorylated 1-PEtN-KDO-lipid A; H. pylori KDO-lipid A; Stearoyl-KDO2-lipid IVA; Lipid IIB; (S)-2-Hydroxymyristate-modified lipid A; H. pylori KDO2-lipid IVA

Related pathways
Amino sugar and nucleotide sugar metabolism; Biosynthesis of various nucleotide sugars
